Pathway: Folate transport and metabolism - Sphaerochaeta pleomorpha
KEGG pathway sgp04981
Organism: Sphaerochaeta pleomorpha (Prokaryotes > Bacteria > Spirochaetota > Sphaerochaeta)
Genes are placed on KEGG's reference pathway by orthology. The organism may not use every step.
Class: Organismal Systems > Digestive system

[Genes]
- SpiGrapes_2670: 5,10-methenyltetrahydrofolate synthetase [K01934; EC 6.3.3.2]
- SpiGrapes_2729: glycine/serine hydroxymethyltransferase [K00600; EC 2.1.2.1]
- SpiGrapes_1886: 5-methyltetrahydrofolate--homocysteine methyltransferase [K00548; EC 2.1.1.13]
